glycine biosynthesis III

Organism: Beta vulgaris subsp. vulgaris
Source: SugarbeetCyc enzyme list, placed on PMN pathways by enzyme name (computationally predicted pathway/genome database)

Reactions in order:
1. glyoxylate + L-alanine <=> glycine + pyruvate (EC 2.6.1.44; ALANINE--GLYOXYLATE-AMINOTRANSFERASE-RXN)
   enzyme: serine--pyruvate aminotransferase, encoded by BV7_157660_TXOJ, BV4_073470_ISWC, BV4_076880_WWXP, BV6_148110_NUIR

Genes (4): BV7_157660_TXOJ, BV4_073470_ISWC, BV4_076880_WWXP, BV6_148110_NUIR

Identifier: GLYSYN-ALA-PWY
Pathway class: Glycine Biosynthesis
Evidence in the reference record: computational

Summary (from the reference record of this pathway):
General Background

Saccharomyces cerevisiae can biosynthesize glycine via three different pathways.

When the cells are grown with glucose as the carbon source, two alternative pathways operate. In one pathway L-threonine aldolase, encoded by GLY1, produces glycine from L-threonine (which is produced from the glycolytic intermediate oxaloacetate) (see glycine biosynthesis IV). In the other pathway glycine is formed from L-serine (a product of 3-phospho-D-glycerate, another glycolytic intermediate) via two serine hydroxymethyltransferases - a cytosolic enzyme (SHMT2) and a mitochondrial enzyme (SHMT1) (see glycine biosynthesis I). The two isoforms are reported to work in opposite directions, depending on the culture conditions [PMID 9398220].

When the cells are grown with a non-fermentable carbon source, such as ethanol and acetate, glycine is produced from glyoxylate, a product of the glyoxylate cycle, by the enzyme alanine--glyoxylate aminotransferase 1 (see glycine biosynthesis III).

About This Pathway

alanine--glyoxylate aminotransferase 1 is one of three different enzymes used for glycine synthesis in Saccharomyces cerevisiae. This enzyme is active only during growth on non-fermentable carbon sources, and enables Saccharomyces cerevisiae to grow on ethanol as sole carbon source, by alleviating the need for glycolytic intermediates as the precursors for glycine [PMID 14745783].

Alanine--glyoxylate transaminase is widely distributed, and has been documented in archaea, bacteria and eukaryota.
